# RNA biosynthesis > RNA polymerase II-dependent transcription > transcription elongation > SPT4-SPT5 transcription elongation complex > component SPT5

Organism: Marchantia polymorpha
Source: MapMan bin assignment (MapMan store resource 538)

Genes assigned to this bin (1):
- mapoly0027s0102

Identifier: 15.3.5.3.2
Parent bin: RNA biosynthesis > RNA polymerase II-dependent transcription > transcription elongation > SPT4-SPT5 transcription elongation complex
